Gut microbiome atlas model msp_0616: genome-scale metabolic model of Prevotella buccae (metagenomic species pangenome msp_0616)
An automatically built model of a metagenomic species pangenome from the Human Gut Microbiome Atlas. It has no gene rules.

The model has 1672 reactions, 1606 metabolites and 0 genes. Metabolites by compartment: cytosol 1451, boundary 150, extracellular 4, extracellularC 1.
The model file names no subsystems; reactions are grouped by the subsystem or pathway that their identifiers have in BiGG, VMH, KEGG or MetaCyc, so a group may be only a fragment of its pathway.

Subsystems (reactions, genes):
- Reactions with no subsystem: 474, 0
- Transport: 163, 0
- Exchange and demand reactions: 141, 0
- Purine metabolism: 61, 0
- Fatty acid biosynthesis: 47, 0
- Pyrimidine metabolism: 45, 0
- Porphyrin and chlorophyll metabolism: 26, 0
- Ubiquinone and other terpenoid-quinone biosynthesis: 23, 0
- Glycolysis / Gluconeogenesis: 22, 0
- Glycine, serine and threonine metabolism: 22, 0
- Starch and sucrose metabolism: 21, 0
- Pentose and glucuronate interconversions: 21, 0
- Cysteine and methionine metabolism: 20, 0
- Galactose metabolism: 20, 0
- Amino sugar and nucleotide sugar metabolism: 19, 0
- Phenylalanine, tyrosine and tryptophan biosynthesis: 19, 0
- Arginine and proline metabolism: 18, 0
- Aminoacyl-tRNA biosynthesis: 18, 0
- Nicotinate and nicotinamide metabolism: 17, 0
- One carbon pool by folate: 17, 0
- Terpenoid backbone biosynthesis: 17, 0
- Folate biosynthesis: 16, 0
- Alanine, aspartate and glutamate metabolism: 14, 0
- Lysine biosynthesis: 14, 0
- Lipopolysaccharide biosynthesis: 14, 0
- Pantothenate and CoA biosynthesis: 13, 0
- Glycerophospholipid metabolism: 13, 0
- Fructose and mannose metabolism: 13, 0
- Valine, leucine and isoleucine biosynthesis: 13, 0
- Pentose phosphate pathway: 13, 0
- Riboflavin metabolism: 11, 0
- Citrate cycle (TCA cycle): 11, 0
- Histidine metabolism: 11, 0
- Pyruvate metabolism: 10, 0
- Drug metabolism - other enzymes: 10, 0
- Propanoate metabolism: 9, 0
- Glyoxylate and dicarboxylate metabolism: 9, 0
- Thiamine metabolism: 9, 0
- Glycerolipid metabolism: 9, 0
- Peptidoglycan biosynthesis: 9, 0
- Streptomycin biosynthesis: 8, 0
- Valine, leucine and isoleucine degradation: 8, 0
- Tyrosine metabolism: 8, 0
- Butanoate metabolism: 8, 0
- Fatty Acid Degradation: 8, 0
- Glutathione metabolism: 7, 0
- Vitamin B6 metabolism: 7, 0
- Phenylpropanoid biosynthesis: 7, 0
- Nitrogen metabolism: 6, 0
- Sphingolipid metabolism: 6, 0
- Chlorocyclohexane and chlorobenzene degradation: 6, 0
- Phenylalanine metabolism: 5, 0
- Methane metabolism: 5, 0
- Biotin metabolism: 5, 0
- Inositol phosphate metabolism: 4, 0
- Primary bile acid biosynthesis: 4, 0
- Chloroalkane and chloroalkene degradation: 4, 0
- Lipoic acid metabolism: 4, 0
- D-Glutamine and D-glutamate metabolism: 3, 0
- D-Alanine metabolism: 3, 0
- beta-Alanine metabolism: 3, 0
- Lysine degradation: 3, 0
- Benzoate degradation: 3, 0
- Selenocompound metabolism: 3, 0
- Steroid hormone biosynthesis: 3, 0
- Aminobenzoate degradation: 3, 0
- Polyketide sugar unit biosynthesis: 3, 0
- Nitrotoluene degradation: 3, 0
- Taurine and hypotaurine metabolism: 2, 0
- Sulfur metabolism: 2, 0
- Carbon fixation in photosynthetic organisms: 2, 0
- L-idonate degradation: 2, 0
- Cyanoamino acid metabolism: 2, 0
- Penicillin and cephalosporin biosynthesis: 2, 0
- Phosphonate and phosphinate metabolism: 2, 0
- Butirosin and neomycin biosynthesis: 2, 0
- Arachidonic acid metabolism: 2, 0
- adenosylcobalamin biosynthesis II (aerobic): 2, 0
- tetrahydropteridine recycling: 2, 0
- Glycosphingolipid biosynthesis - ganglio series: 2, 0
- superpathway of fatty acid biosynthesis II (plant): 2, 0
- Retinol metabolism: 2, 0
- (aminomethyl)phosphonate degradation: 1, 0
- pyruvate fermentation to acetate and lactate I: 1, 0
- superoxide radicals degradation: 1, 0
- glucose and glucose-1-phosphate degradation: 1, 0
- superpathway of chorismate metabolism: 1, 0
- S-methyl-5-thio-alpha-D-ribose 1-phosphate degradation II: 1, 0
- guaiacol biosynthesis: 1, 0
- sorbitol biosynthesis II: 1, 0
- beta-alanine biosynthesis II: 1, 0
- choline-O-sulfate degradation: 1, 0
- Synthesis and degradation of ketone bodies: 1, 0
- superpathway of (Kdo)2-lipid A biosynthesis: 1, 0
- succinoglycan biosynthesis: 1, 0
- sedoheptulose bisphosphate bypass: 1, 0
- L-lysine biosynthesis I: 1, 0
- C5-Branched dibasic acid metabolism: 1, 0
- glycocholate metabolism (bacteria): 1, 0
- phenylmercury acetate degradation: 1, 0
- Tryptophan metabolism: 1, 0
- superpathway of seleno-compound metabolism: 1, 0
- catechol degradation to beta-ketoadipate: 1, 0
- D-Arginine and D-ornithine metabolism: 1, 0
- lactose degradation II: 1, 0
- Toluene degradation: 1, 0
- Styrene degradation: 1, 0
- poly(ribitol phosphate) wall teichoic acid biosynthesis I (B. subtilis): 1, 0
- acetyl-CoA fermentation to butanoate II: 1, 0
- Biosynthesis of ansamycins: 1, 0
- Metabolism of xenobiotics by cytochrome P450: 1, 0
- colanic acid building blocks biosynthesis: 1, 0
- long-chain fatty acid activation: 1, 0
- N-Glycan biosynthesis: 1, 0
- S-adenosyl-L-methionine cycle I: 1, 0
- Ether lipid metabolism: 1, 0
- arsenate detoxification I (glutaredoxin): 1, 0
- UREA CYCLE: 1, 0
- vancomycin resistance I: 1, 0
- Ascorbate and aldarate metabolism: 1, 0
- Biosynthesis of unsaturated fatty acids: 1, 0
- Geraniol degradation: 1, 0
- Fluorobenzoate degradation: 1, 0
- enterobacterial common antigen biosynthesis: 1, 0
- superpathway of cytosolic glycolysis (plants), pyruvate dehydrogenase and TCA cycle: 1, 0
- palmitate biosynthesis I (animals and fungi): 1, 0
- superpathway of branched chain amino acid biosynthesis: 1, 0
- spermine and spermidine degradation I: 1, 0
- superpathway of phospholipid biosynthesis I (bacteria): 1, 0
- 1,5-anhydrofructose degradation: 1, 0
- sulfide oxidation III (persulfide dioxygenase): 1, 0
- ketogluconate metabolism: 1, 0
- ATP biosynthesis: 1, 0
- L-leucine degradation I: 1, 0

Biomass reaction Biomass_Bacteria: 54.613 H2O + 59.98 ATP + 0.001787 NAD + 4.5e-05 NADH + 0.000335 NADPH + 0.000112 NADP + 0.000168 CoA + 0.01128 NH3 + 0.000223 FAD + 0.000223 Pyridoxal phosphate + 0.000223 S-Adenosyl-L-methionine + 0.000279 Acetyl-CoA + 0.2557 L-Glutamate + 0.000223 Heme + 0.003008 Mn2+ + 0.5953 Glycine + 0.003008 Zn2+ + 0.4991 L-Alanine + 0.2091 GTP + 0.3334 L-Lysine + 0.2342 L-Aspartate + 0.000223 GSH + 0.00376 Sulfate + 0.2874 L-Arginine + 0.1298 CTP + 0.2557 L-Glutamine + 0.2097 L-Serine + 0.000223 TPP + 0.003008 Cu2+ + 0.1493 L-Methionine + 0.1401 UTP + 0.004512 Ca2+ + 0.05523 L-Tryptophan + 0.18 L-Phenylalanine + 0.134 L-Tyrosine + 3.1e-05 Malonyl-CoA + 9.8e-05 Succinyl-CoA + 0.08899 L-Cysteine + 0.000223 Tetrahydrofolate + 0.004512 Cl- + 0.4378 L-Leucine + 0.02481 dATP + 0.03327 Putrescine + 0.0921 L-Histidine + 0.000223 5-10-Methylenetetrahydrofolate + 0.2148 L-Proline + 0.2342 L-Asparagine + 0.003008 Co2+ + 0.4119 L-Valine + 0.2465 L-Threonine + 0.000223 10-Formyltetrahydrofolate + 0.000223 Chorismate + 0.000223 Riboflavin + 0.02561 dGTP + 0.007519 Mg + 0.006744 Spermidine + 0.2823 L-Isoleucine + 0.000223 5-Methyltetrahydrofolate + 0.02561 dCTP + 0.02481 TTP + 0.000223 Siroheme + 5.5e-05 Bactoprenyl diphosphate + 0.006767 Fe2+ + 0.006767 fe3 + 0.001345 two linked disacharide tripeptide murein units (uncrosslinked, middle of chain) + 0.000605 two disacharide linked murein units, tripeptide crosslinked tetrapeptide (A2pm->D-ala) (middle of chain) + 0.005381 two linked disacharide tetrapeptide murein units (uncrosslinked, middle of chain) + 0.005448 two disacharide linked murein units, tetrapeptide corsslinked tetrapeptide (A2pm->D-ala) (middle of chain) + 0.000673 three disacharide linked murein units (tetrapeptide crosslinked tetrapeptide (A2pm->D-ala) & tetrapeptide corsslinked tetrapeptide (A2pm->D-ala)) (middle of chain) => 59.81 ADP + 58.8062 Phosphate + 0.7498 PPi + 59.81 H+ + Biomass